A KEGG organism pathway
Organism: Bucephala clangula (common goldeneye) (Eukaryotes > Animals > Birds > Anseriformes)
Projected from a reference pathway through KEGG orthologs, so not all of it need apply to this organism.
Only part of this genome's gene assignments is listed here.

Interactions and regulation (reference wiring, genes placed by orthology):
  RAB5A/RAB5B binds PIK3C3.
  RAB7B binds RILP.
  RILP binds the complex of DYNC1H1 group (DYNC1H1, DYNC1I1, DYNC1I2, DYNLL2, DYNLRB1, DYNLT3, DYNLT1, LOC308450457, LOC308450545, LOC308450558, LOC308450715) + DCTN3 group (DCTN3, DCTN4, DCTN5, DCTN6, ACTR1A, ACTR10).
  The complex of DYNC1H1 group + DCTN3 group binds TUBB6 group (TUBB6, TUBB3, TUBB1, TUBB4B, TUBB, LOC308441066, LOC308441460).
  RAB7B binds FYCO1.
  FYCO1 binds KIF5B group (KIF5B, KIF5C, KLC1, KLC4).
  KIF5B group binds TUBB6 group.
  RALA activates EXOC2.
  CDC42 indirectly activates PAK3.
  PAK3 activates MYO6 and RAF1 by phosphorylation.
  MYO6 indirectly activates PIK3CB group (PIK3CB, PIK3CA, PIK3CD, PIK3CG, PIK3C2G, PIK3C2A, PIK3C2B).
  PIK3CB group is linked to CYTH4/CYTH3/CYTH1 via Phosphatidylinositol-3,4,5-trisphosphate.
  CYTH4/CYTH3/CYTH1 activates ARF6.
  ARF6 activates ARF1.
  ARF1 activates the complex of WASF3/LOC308448733 + BRK1.
  The complex of WASF3/LOC308448733 + BRK1 activates ACTR3B group (ACTR3B, ACTR3, ARPC5, ARPC5L, ARPC4, ARPC3, ARPC1B, ARPC1A, ARPC2).
  RAF1 activates MAP2K2 by phosphorylation.
  MAP2K2 activates MAPK1 by phosphorylation.
  MAPK1 activates FOS.
  FOS induces expression of LOC308453603, IL6 and LOC308443035/LOC308443126.
  CSE1L activates KPNA3/KPNA4.
  KPNA3/KPNA4 activates the complex of NFKB1 + RELA.
  The complex of NFKB1 + RELA induces expression of LOC308453603, IL6 and LOC308443035/LOC308443126.
  LY96 activates the complex of MYD88 + TIRAP.
  The complex of MYD88 + TIRAP activates IRAK4.
  The complex of MYD88 + TIRAP activates IRAK4.
  SKP1 activates NFKBIA by ubiquitination.
  NFKBIA dissociates from the complex of NFKB1 + RELA.
  MYD88 activates IRAK4.
  CTNNB1 activates TCF7.
  TCF7 induces expression of MYC.
  TNFRSF1A activates the complex of TRADD + TRAF2 + BIRC2.
  The complex of TRADD + TRAF2 + BIRC2 activates TAB1/TAB2/TAB3 and FADD.
  TAB1/TAB2/TAB3 activates the complex of IKBKB + CHUK, MAP2K3 and MAP2K4 by phosphorylation.
  The complex of IKBKB + CHUK phosphorylates NFKBIA.
  MAP2K4 activates MAPK10/MAPK8/MAPK9 by phosphorylation.
  MAPK10/MAPK8/MAPK9 activates FOS by phosphorylation.
  MAP2K3 activates MAPK1 and MAPK11 group (MAPK11, MAPK12, MAPK13, MAPK14) by phosphorylation.
  MAPK11 group activates FOS.
  FADD activates CASP8/LOC308445780.
  CASP8/LOC308445780 activates CASP3 and LOC308453629.
  AKT1/AKT3 indirectly inhibits CASP3.
  BAK1 indirectly activates CYCS/LOC308445325.
  TNFSF10 activates LOC308453721.
  LOC308453721 activates FADD.

Genes:
  PIK3C3 (308455276): phosphatidylinositol 3-kinase [K00914; EC 2.7.1.137]
  PIK3CB (308447409): phosphatidylinositol-4,5-bisphosphate 3-kinase catalytic subunit alpha/beta/delta [K00922; EC 2.7.1.153]
  PIK3CA (308447446): phosphatidylinositol-4,5-bisphosphate 3-kinase catalytic subunit alpha/beta/delta [K00922; EC 2.7.1.153]
  PIK3CD (308452034): phosphatidylinositol-4,5-bisphosphate 3-kinase catalytic subunit alpha/beta/delta [K00922; EC 2.7.1.153]
  PIK3C2G (308441659): phosphatidylinositol-4-phosphate 3-kinase [K00923; EC 2.7.1.154]
  PIK3C2A (308444967): phosphatidylinositol-4-phosphate 3-kinase [K00923; EC 2.7.1.154]
  PIK3C2B (308452815): phosphatidylinositol-4-phosphate 3-kinase [K00923; EC 2.7.1.154]
  CTNNB1 (308443662): catenin beta 1 [K02105]
  BCL2 (308440833): apoptosis regulator Bcl-2 [K02161]
  CASP3 (308443115): caspase 3 [K02187; EC 3.4.22.56]
  FADD (308444883): FAS-associated death domain protein [K02373]
  NFKB1 (308443135): nuclear factor NF-kappa-B p105 subunit [K02580]
  TCF7 (308449165): transcription factor 7 [K02620]
  SKP1 (308449469): S-phase kinase-associated protein 1 [K03094]
  TNFRSF1A (308442946): tumor necrosis factor receptor superfamily member 1A [K03158]
  TRADD (308448328): tumor necrosis factor receptor type 1-associated DEATH domain protein [K03171]
  TRAF2 (308451263): TNF receptor-associated factor 2 [K03173; EC 2.3.2.27]
  RAF1 (308447770): RAF proto-oncogene serine/threonine-protein kinase [K04366; EC 2.7.11.1]
  MAP2K2 (308453367): mitogen-activated protein kinase kinase 2 [K04369; EC 2.7.12.2]
  MAPK1 (308450665): mitogen-activated protein kinase 1/3 [K04371; EC 2.7.11.24]
  MYC (308441005): Myc proto-oncogene protein [K04377]
  FOS (308444505): proto-oncogene protein c-fos [K04379]
  CDC42 (308452032): cell division control protein 42 [K04393]
  LOC308453629 (308453629): caspase 7 [K04397; EC 3.4.22.60]
  CASP8 (308445779): caspase 8 [K04398; EC 3.4.22.61]
  LOC308445780 (308445780): caspase 8 [K04398; EC 3.4.22.61]
  TAB1 (308442490): TAK1-binding protein 1 [K04403]
  TAB2 (308456655): TAK1-binding protein 2 [K04404]
  MAP2K4 (308450842): mitogen-activated protein kinase kinase 4 [K04430; EC 2.7.12.2]
  MAP2K3 (308449919): mitogen-activated protein kinase kinase 3 [K04432; EC 2.7.12.2]
  MAPK10 (308442578): mitogen-activated protein kinase 8/9/10 (c-Jun N-terminal kinase) [K04440; EC 2.7.11.24]
  MAPK8 (308446074): mitogen-activated protein kinase 8/9/10 (c-Jun N-terminal kinase) [K04440; EC 2.7.11.24]
  MAPK9 (308449251): mitogen-activated protein kinase 8/9/10 (c-Jun N-terminal kinase) [K04440; EC 2.7.11.24]
  MAPK11 (308442020): p38 MAP kinase [K04441; EC 2.7.11.24]
  MAPK12 (308442021): p38 MAP kinase [K04441; EC 2.7.11.24]
  MAPK13 (308452598): p38 MAP kinase [K04441; EC 2.7.11.24]
  MAPK14 (308452785): p38 MAP kinase [K04441; EC 2.7.11.24]
  AKT1 (308444513): RAC serine/threonine-protein kinase [K04456; EC 2.7.11.1]
  AKT3 (308456898): RAC serine/threonine-protein kinase [K04456; EC 2.7.11.1]
  CHUK (308446342): inhibitor of nuclear factor kappa-B kinase subunit alpha [K04467; EC 2.7.11.10]
  LOC308453603 (308453603): interleukin 1 beta [K04519]
  TNFSF10 (308447065): tumor necrosis factor ligand superfamily member 10 [K04721]
  LOC308453721 (308453721): tumor necrosis factor receptor superfamily member 10A/B [K04722]
  MYD88 (308443859): myeloid differentiation primary response protein MyD88 [K04729]
  IRAK4 (308441888): interleukin-1 receptor-associated kinase 4 [K04733; EC 2.7.11.1]
  NFKBIA (308445005): NF-kappa-B inhibitor alpha [K04734]
  RELA (308454846): transcription factor p65 [K04735]
  LY96 (308441530): lymphocyte antigen 96 [K05400]
  TIRAP (308452082): toll-interleukin 1 receptor (TIR) domain-containing adaptor protein [K05403]
  IL6 (308443740): interleukin 6 [K05405]
  IL18 (308452109): interleukin 18 [K05482]
  PAK3 (308448888): p21-activated kinase 3 [K05733; EC 2.7.11.1]
  BRK1 (308447527): chromosome 3 open reading frame 10 [K05752]
  ARPC5 (308446606): actin related protein 2/3 complex, subunit 5 [K05754]
  ARPC5L (308451221): actin related protein 2/3 complex, subunit 5 [K05754]
  ARPC4 (308447512): actin related protein 2/3 complex, subunit 4 [K05755]
  ARPC3 (308450408): actin related protein 2/3 complex, subunit 3 [K05756]
  ARPC1B (308449568): actin related protein 2/3 complex, subunit 1A/1B [K05757]
  ARPC1A (308449922): actin related protein 2/3 complex, subunit 1A/1B [K05757]
  ARPC2 (308445379): actin related protein 2/3 complex, subunit 2 [K05758]
  LOC308448733 (308448733): WAS protein family, member 3 [K06083]
  WASF3 (308449083): WAS protein family, member 3 [K06083]
  PTPRC (308446909): receptor-type tyrosine-protein phosphatase C [K06478; EC 3.1.3.48]
  IKBKB (308453702): inhibitor of nuclear factor kappa-B kinase subunit beta [K07209; EC 2.7.11.10]
  LOC308441066 (308441066): tubulin beta [K07375]
  TUBB6 (308441286): tubulin beta [K07375]
  LOC308441460 (308441460): tubulin beta [K07375]
  TUBB3 (308448308): tubulin beta [K07375]
  TUBB1 (308450162): tubulin beta [K07375]
  TUBB4B (308451077): tubulin beta [K07375]
  TUBB (308456281): tubulin beta [K07375]
  RALA (308443592): Ras-related protein Ral-A [K07834]
  RAB5A (308443571): Ras-related protein Rab-5A [K07887]
  RAB5B (308454025): Ras-related protein Rab-5B [K07888]
  RAB7B (308452633): Ras-related protein Rab-7B [K07898]
  ARF1 (308443990): ADP-ribosylation factor 1/2 [K07937]
  ARF6 (308444574): ADP-ribosylation factor 6 [K07941]
  LOC308441814 (308441814): ADP-ribosylation factor-like protein 8 [K07955]
  ARL8B (308447732): ADP-ribosylation factor-like protein 8 [K07955]
  ARL8A (308452721): ADP-ribosylation factor-like protein 8 [K07955]
  CYCS (308444044): cytochrome c [K08738]
  LOC308445325 (308445325): cytochrome c [K08738]
  MLKL (308448519): mixed lineage kinase domain-like [K08849; EC 2.7.11.1]
  HSP90B1 (308442371): heat shock protein 90kDa beta [K09487]
  LOC308443035 (308443035): interleukin 8 [K10030]
  LOC308443126 (308443126): interleukin 8 [K10030]
  MYL2 (308450670): myosin regulatory light chain 2 [K10351]
  MYO6 (308453490): myosin VI [K10358]
  KIF5B (308444034): kinesin family member 5 (plus-end-directed kinesin ATPase) [K10396; EC 5.6.1.3]
  KIF5C (308445776): kinesin family member 5 (plus-end-directed kinesin ATPase) [K10396; EC 5.6.1.3]
  KLC1 (308444828): kinesin light chain [K10407]
  KLC4 (308457163): kinesin light chain [K10407]
  DYNC1H1 (308445187): dynein cytoplasmic 1 heavy chain [K10413]
  DYNC1I1 (308443996): dynein cytoplasmic 1 intermediate chain [K10415]
  DYNC1I2 (308445719): dynein cytoplasmic 1 intermediate chain [K10415]
  LOC308450457 (308450457): dynein light chain LC8-type [K10418]
  LOC308450545 (308450545): dynein light chain LC8-type [K10418]
  LOC308450558 (308450558): dynein light chain LC8-type [K10418]
  LOC308450715 (308450715): dynein light chain LC8-type [K10418]
  DYNLL2 (308451498): dynein light chain LC8-type [K10418]
  DYNLRB1 (308450067): dynein light chain roadblock-type [K10419]
  DYNLT3 (308441394): dynein light chain Tctex-type 1/3 [K10420]
  DYNLT1 (308456872): dynein light chain Tctex-type 1/3 [K10420]
  DCTN3 (308455515): dynactin 3 [K10425]
  DCTN4 (308449109): dynactin 4 [K10426]
  DCTN5 (308449698): dynactin 5 [K10427]
  DCTN6 (308442849): dynactin 6 [K10428]
  MYL10 (308451492): myosin regulatory light chain 10 [K12756]
  LOC308441166 (308441166): myosin regulatory light chain 12 [K12757]
  LOC308441196 (308441196): myosin regulatory light chain 12 [K12757]
  TAB3 (308450560): TAK1-binding protein 3 [K12793]
  RILP (308451459): Rab-interacting lysosomal protein [K13883]
  BAK1 (308452720): Bcl-2 homologous antagonist/killer [K14021]
  BIRC2 (308447019): baculoviral IAP repeat-containing protein 2/3 [K16060]
  ACTR1A (308446252): centractin [K16575]
  ACTR10 (308444522): actin-related protein 10 [K16576]
  EXOC2 (308441167): exocyst complex component 2 [K17637]
  CSE1L (308450070): exportin-2 (importin alpha re-exporter) [K18423]
  CYTH4 (308441732): cytohesin [K18441]
  CYTH3 (308449803): cytohesin [K18441]
  CYTH1 (308450765): cytohesin [K18441]
  ACTR3B (308443678): actin-related protein 3 [K18584]
  ACTR3 (308445451): actin-related protein 3 [K18584]
  VPS11 (308452261): vacuolar protein sorting-associated protein 11 [K20179]
  VPS16 (308442525): vacuolar protein sorting-associated protein 16 [K20180]
  VPS18 (308444628): vacuolar protein sorting-associated protein 18 [K20181]
  VPS33A (308450362): vacuolar protein sorting-associated protein 33A [K20182]
  VPS39 (308444512): Vam6/Vps39-like protein vacuolar protein sorting-associated protein 39 [K20183]
  VPS41 (308444022): vacuolar protein sorting-associated protein 41 [K20184]
  PIK3CG (308442386): phosphatidylinositol-4,5-bisphosphate 3-kinase catalytic subunit gamma [K21289; EC 2.7.1.153]
  FYCO1 (308444028): FYVE and coiled-coil domain-containing protein 1 [K21954]
  PLEKHM1 (308453180): pleckstrin homology domain-containing family M member 1 [K23282]
  KPNA3 (308441191): importin subunit alpha-4/3 [K23583]
  KPNA4 (308447432): importin subunit alpha-4/3 [K23583]
  WASL (308441565): neural Wiskott-Aldrich syndrome protein [K23612]

This pathway is Salmonella infection - Bucephala clangula (common goldeneye).
KEGG pathway bcla05132
Class: Human Diseases > Infectious disease: bacterial
